Protein homeostasis > ubiquitin-proteasome system > ubiquitin-fold protein conjugation > Cullin-based ubiquitylation complexes > CUL3-BTB E3 ubiquitin ligase complexes > BTB/POZ substrate adaptor activities > substate adaptor (FBL)
Lactuca sativa, MapMan bin assignment (PLAZA 5.0)

Identifier: 19.2.2.8.2.2.3
Parent bin: Protein homeostasis > ubiquitin-proteasome system > ubiquitin-fold protein conjugation > Cullin-based ubiquitylation complexes > CUL3-BTB E3 ubiquitin ligase complexes > BTB/POZ substrate adaptor activities

Genes assigned to this bin (1):
- Lsat_1_v5_gn_6_69500
